One subsystem of EMBL GEMs Colwellia agarivorans QM50, a genome-scale metabolic model of Colwellia agarivorans QM50: 17 reactions and 19 genes.
The model file names no subsystems; reactions are grouped by the subsystem or pathway that their identifiers have in BiGG, VMH, KEGG or MetaCyc, so a group may be only a fragment of its pathway.

- Allantoate + H2O <-> (-)-Ureidoglycolate + Urea in the cytosol. Allantoate amidinohydrolase  reversible (EC 3.5.3.4), encoded by WP_077341894.1.
- ATP + Alpha-D-Ribose 5-phosphate <-> AMP + H+ + 5-Phospho-alpha-D-ribose 1-diphosphate in the cytosol. Phosphoribosylpyrophosphate synthetase (EC 2.7.6.1), encoded by WP_077343475.1.
- ATP + 5-Phospho-alpha-D-ribose 1-diphosphate -> Diphosphate + 1-(5-Phosphoribosyl)-ATP in the cytosol. ATP phosphoribosyltransferase (EC 2.4.2.17), encoded by WP_077338301.1.
- H2O + 1-(5-Phosphoribosyl)-ATP -> H+ + Diphosphate + 1-(5-Phosphoribosyl)-AMP in the cytosol. Phosphoribosyl-ATP pyrophosphatase (EC 3.6.1.31), encoded by WP_077338311.1.
- H2O + 1-(5-Phosphoribosyl)-AMP -> 1-(5-Phosphoribosyl)-5-[(5-phosphoribosylamino)methylideneamino]imidazole-4-carboxamide in the cytosol. Phosphoribosyl-AMP cyclohydrolase (EC 3.5.4.19), encoded by WP_077338311.1.
- 1-(5-Phosphoribosyl)-5-[(5-phosphoribosylamino)methylideneamino]imidazole-4-carboxamide <-> 5-[(5-phospho-1-deoxyribulos-1-ylamino)methylideneamino]-1-(5-phosphoribosyl)imidazole-4-carboxamide in the cytosol. 1-(5-phosphoribosyl)-5-[(5-phosphoribosylamino)methylideneamino)imidazole-4-carboxamide isomerase (EC 5.3.1.16), encoded by WP_077338305.1 or WP_077340125.1.
- L-Glutamine + 5-[(5-phospho-1-deoxyribulos-1-ylamino)methylideneamino]-1-(5-phosphoribosyl)imidazole-4-carboxamide -> 5-Amino-1-(5-Phospho-D-ribosyl)imidazole-4-carboxamide + D-erythro-1-(Imidazol-4-yl)glycerol 3-phosphate + L-Glutamate + H+ in the cytosol. Imidazole-glycerol-3-phosphate synthase (EC 4.1.3.-), encoded by WP_077338304.1 and WP_077338310.1.
- D-erythro-1-(Imidazol-4-yl)glycerol 3-phosphate -> H2O + 3-(Imidazol-4-yl)-2-oxopropyl phosphate in the cytosol. Imidazoleglycerol-phosphate dehydratase (EC 4.2.1.19), encoded by WP_077338303.1.
- L-Glutamate + 3-(Imidazol-4-yl)-2-oxopropyl phosphate -> 2-Oxoglutarate + L-Histidinol phosphate in the cytosol. Histidinol-phosphate transaminase (EC 2.6.1.9), encoded by WP_089024825.1.
- H2O + L-Histidinol phosphate -> L-Histidinol + Phosphate in the cytosol. Histidinol-phosphatase (EC 3.1.3.15), encoded by WP_077338303.1.
- H2O + L-Histidinol + 2 NAD+ -> 3 H+ + L-Histidine + 2 NADH in the cytosol. Histidinol dehydrogenase (EC 1.1.1.23), encoded by WP_077338302.1 or WP_077340280.1.
- L-Histidine -> Ammonium + Urocanate in the cytosol. Histidase r (EC 4.3.1.3), encoded by WP_077338726.1 or WP_077342478.1.
- H2O + Urocanate -> 4-Imidazolone-5-propanoate in the cytosol. Urocanase (EC 4.2.1.49), encoded by WP_077342480.1.
- H2O + 4-Imidazolone-5-propanoate -> H+ + N-Formimidoyl-L-glutamate in the cytosol. Imidazolonepropionase (EC 3.5.2.7), encoded by WP_077339955.1 or WP_077342484.1.
- H+ + H2O + N-Formimidoyl-L-glutamate -> L-Glutamate + Formamide in the cytosol. Formimidoylglutamase (EC 3.5.3.8), no gene assigned.
- 2 H+ + H2O + N-Formimidoyl-L-glutamate -> Ammonia + N-Formyl-L-glutamate in the cytosol. FORGLUIH (EC 3.5.3.13), encoded by WP_077340014.1.
- H2O + N-Formyl-L-glutamate -> Formate + L-Glutamate + 2 H+ in the cytosol. N-Formyl-L-glutamate amidohydrolase (EC 3.5.1.68), encoded by WP_077340013.1.

Genes: WP_077341894.1, WP_077338301.1, WP_077340014.1, WP_077338726.1, WP_077342478.1, WP_077338302.1, WP_077340280.1, WP_077338303.1, WP_089024825.1, WP_077338304.1, WP_077338310.1, WP_077339955.1, WP_077342484.1, WP_077340013.1, WP_077338311.1, WP_077338305.1, WP_077340125.1, WP_077343475.1, WP_077342480.1

Subsystem: Histidine metabolism